Heme A biosynthesis in Pontibacillus chungwhensis BH030062

Class: Porphyrin-containing compound metabolism. Proteins placed by automatic annotation (unreviewed entries).

Sub-pathway: heme A from heme O
Step 1 of 1: heme a synthase (EC 1.17.99.9). Genes: ctaA (N780_00155, A0A0A2UVT1)
  Fe(II)-heme o + 2 A + H2O = Fe(II)-heme a + 2 AH2 [RHEA:63388]
